Organism: Frondihabitans australicus. Proteins placed by automatic annotation (unreviewed entries).

Member: cytochrome-c oxidase (EC 7.1.1.9). Genes: C8E83_1397 (A0A495IFV2)
  4 Fe(II)-[cytochrome c] + O2 + 8 H(+)(in) = 4 Fe(III)-[cytochrome c] + 2 H2O + 4 H(+)(out) [RHEA:11436]

Pathway: oxidative phosphorylation (energy metabolism) in Frondihabitans australicus.
